Serotonin biosynthesis in Mizuhopecten yessoensis

Class: Aromatic compound metabolism. Proteins placed by automatic annotation (unreviewed entries).

Sub-pathway: serotonin from L-tryptophan
Step 1 of 2: tryptophan 5-monooxygenase (EC 1.14.16.4). Genes: KP79_PYT07705 (A0A210QFD6)
  (6R)-L-erythro-5,6,7,8-tetrahydrobiopterin + L-tryptophan + O2 = 5-hydroxy-L-tryptophan + (4aS,6R)-4a-hydroxy-L-erythro-5,6,7,8-tetrahydrobiopterin [RHEA:16709]
